IMP biosynthesis via salvage pathway in Candidozyma pseudohaemuli

Class: Purine metabolism. Proteins placed by automatic annotation (unreviewed entries).

Other members. Genes: C7M61_002803 (A0A2P7YQP2)
